L-proline biosynthesis in Pseudomonas poae

Class: Amino-acid biosynthesis. Proteins placed by automatic annotation (unreviewed entries).

Sub-pathway: L-glutamate 5-semialdehyde from L-glutamate
Step 1 of 2: glutamate 5-kinase (EC 2.7.2.11). Genes: proB (CQZ99_17595, A0A2S9EKY9)
  L-glutamate + ATP = L-glutamyl 5-phosphate + ADP [RHEA:14877]
Step 2 of 2: glutamate-5-semialdehyde dehydrogenase (EC 1.2.1.41). Genes: proA (CQZ99_22545, A0A2S9ECK0)
  L-glutamate 5-semialdehyde + phosphate + NADP(+) = L-glutamyl 5-phosphate + NADPH + H(+) [RHEA:19541]

Sub-pathway: L-proline from L-glutamate 5-semialdehyde
Step 1 of 1: pyrroline-5-carboxylate reductase (EC 1.5.1.2). Genes: proC (CQZ99_13220, A0A2S9ESA9)
  L-proline + NAD(+) = (S)-1-pyrroline-5-carboxylate + NADH + 2 H(+) [RHEA:14105]
  L-proline + NADP(+) = (S)-1-pyrroline-5-carboxylate + NADPH + 2 H(+) [RHEA:14109]
